# Cell cycle organisation > mitosis and meiosis > chromosome segregation > kinetochore proteins > kinetochore assembly protein (CENP-C)

Organism: Gossypium hirsutum
Source: MapMan bin assignment (PLAZA 5.0)

Genes assigned to this bin (4):
- Gohir.A09G084100
- Gohir.A10G079000
- Gohir.D09G083900
- Gohir.D10G072500

Identifier: 13.3.2.3.1
Parent bin: Cell cycle organisation > mitosis and meiosis > chromosome segregation > kinetochore proteins
